Organism: Pseudomonas fluvialis. Proteins placed by automatic annotation (unreviewed entries).

Sub-pathway: phenylpyruvate from prephenate
Step 1 of 1: prephenate dehydratase (EC 4.2.1.51); chorismate mutase (EC 5.4.99.5). Genes: HNP49_001977 (A0A7X0EU62)
  prephenate + H(+) = 3-phenylpyruvate + CO2 + H2O [RHEA:21648]
  chorismate = prephenate [RHEA:13897]

Pathway: L-phenylalanine biosynthesis (amino-acid biosynthesis) in Pseudomonas fluvialis.
